Pathway: Arginine and proline metabolism - Pseudoalteromonas tunicata
KEGG pathway ptu00330
Organism: Pseudoalteromonas tunicata (Prokaryotes > Bacteria > other Gammaproteobacteria > Pseudoalteromonas)
Derived from the reference map by orthology, which does not show that the pathway is active here.
Class: Metabolism > Amino acid metabolism

Polyamine biosynthesis, arginine => agmatine => putrescine => spermidine (module M00133, complete in this genome)
1) L-Arginine => Agmatine. L-Arginine <=> Agmatine + CO2 (R00566, EC 4.1.1.19). Catalysed by arginine decarboxylase: adi (PTUN_b0380); arginine decarboxylase: speA (PTUN_b0920).
2) Agmatine => Putrescine. Agmatine + H2O <=> Putrescine + Urea (R01157, EC 3.5.3.11). Catalysed by agmatinase: speB (PTUN_b0689), speB (PTUN_b0919).
3) New starting compound: S-Adenosyl-L-methionine => S-Adenosylmethioninamine. S-Adenosyl-L-methionine + H+ <=> S-Adenosylmethioninamine + CO2 (R00178, EC 4.1.1.50). Catalysed by S-adenosylmethionine decarboxylase: speD (PTUN_a3729).
4) S-Adenosylmethioninamine + Putrescine => Spermidine. S-Adenosylmethioninamine + Putrescine <=> 5'-Methylthioadenosine + Spermidine (R01920, EC 2.5.1.16). Catalysed by spermidine synthase: speE (PTUN_a0246), speE (PTUN_a0043), PTUN_a0359.

Proline biosynthesis, glutamate => proline (module M00015, complete in this genome)
1) L-Glutamate => L-Glutamyl 5-phosphate. ATP + L-Glutamate <=> ADP + L-Glutamyl 5-phosphate (R00239, EC 2.7.2.11). Catalysed by glutamate 5-kinase: proB (PTUN_a3417), proB (PTUN_b0131).
2) L-Glutamyl 5-phosphate => L-Glutamate 5-semialdehyde. L-Glutamate 5-semialdehyde + Orthophosphate + NADP+ <=> L-Glutamyl 5-phosphate + NADPH + H+ (R03313, EC 1.2.1.41). Catalysed by glutamate-5-semialdehyde dehydrogenase: proA (PTUN_a3416), proA (PTUN_b0130).
3) L-Glutamate 5-semialdehyde <=> (S)-1-Pyrroline-5-carboxylate. L-Glutamate 5-semialdehyde <=> (S)-1-Pyrroline-5-carboxylate + H2O (R03314). Non-enzymatic.
4) (S)-1-Pyrroline-5-carboxylate <=> L-Proline. L-Proline + NADP+ <=> (S)-1-Pyrroline-5-carboxylate + NADPH + H+ (R01251, EC 1.5.1.2). Catalysed by pyrroline-5-carboxylate reductase: proC (PTUN_a0887).

Proline degradation, proline => glutamate (module M00970, complete in this genome)
1) L-Proline => (S)-1-Pyrroline-5-carboxylate. L-Proline + Quinone <=> (S)-1-Pyrroline-5-carboxylate + Hydroquinone (R01253, EC 1.5.5.2). Catalysed by RHH-type transcriptional regulator, proline utilization regulon repressor / proline dehydrogenase / delta 1-pyrroline-5-carboxylate dehydrogenase: putA (PTUN_a3467).
2) (S)-1-Pyrroline-5-carboxylate <=> L-Glutamate 5-semialdehyde. L-Glutamate 5-semialdehyde <=> (S)-1-Pyrroline-5-carboxylate + H2O (R03314). Non-enzymatic.
3) L-Glutamate 5-semialdehyde => L-Glutamate. L-Glutamate 5-semialdehyde + NADP+ + H2O <=> L-Glutamate + NADPH + H+ (R13148, EC 1.2.1.88). Catalysed by RHH-type transcriptional regulator, proline utilization regulon repressor / proline dehydrogenase / delta 1-pyrroline-5-carboxylate dehydrogenase: putA.

Arginine succinyltransferase pathway, arginine => glutamate (module M00879, partly present)
1) L-Arginine => N2-Succinyl-L-arginine. Succinyl-CoA + L-Arginine <=> CoA + N2-Succinyl-L-arginine (R00832, EC 2.3.1.109). Catalysed by arginine N-succinyltransferase: astA (PTUN_b0760), astA (PTUN_a3733).
2) N2-Succinyl-L-arginine => N2-Succinyl-L-ornithine. N2-Succinyl-L-arginine + 2 H2O <=> N2-Succinyl-L-ornithine + CO2 + 2 Ammonia (R04189, EC 3.5.3.23). Catalysed by succinylarginine dihydrolase: astB (PTUN_a1655).
3) N2-Succinyl-L-ornithine => N-Succinyl-L-glutamate 5-semialdehyde. Reaction R04217. No gene is listed for this step.
4) N-Succinyl-L-glutamate 5-semialdehyde => N-Succinyl-L-glutamate. N-Succinyl-L-glutamate 5-semialdehyde + NAD+ + H2O <=> N-Succinyl-L-glutamate + NADH + H+ (R05049, EC 1.2.1.71). Catalysed by succinylglutamic semialdehyde dehydrogenase: astD (PTUN_b0759), astD (PTUN_a3732).
5) N-Succinyl-L-glutamate => L-Glutamate. N-Succinyl-L-glutamate + H2O <=> L-Glutamate + Succinate (R00411, EC 3.5.1.96). Catalysed by succinylglutamate desuccinylase: astE (PTUN_a2015).

Further reactions
* (S)-1-Pyrroline-5-carboxylate <=> L-Proline. L-Proline + NAD+ <=> (S)-1-Pyrroline-5-carboxylate + NADH + H+ (R01248, EC 1.5.1.2). Catalysed by pyrroline-5-carboxylate reductase: proC.
* L-Ornithine => Putrescine. L-Ornithine <=> Putrescine + CO2 (R00670, EC 4.1.1.17). Catalysed by ornithine decarboxylase: speC (PTUN_b0718).
* 4-Guanidinobutanamide => 4-Guanidinobutanoate. 4-Guanidinobutanamide + H2O <=> 4-Guanidinobutanoate + Ammonia (R03180, EC 3.5.1.4). Catalysed by amidase: gatA (PTUN_a1884).
* N-Carbamoylputrescine => Putrescine. N-Carbamoylputrescine + H2O <=> Putrescine + CO2 + Ammonia (R01152, EC 3.5.1.53). Catalysed by N-carbamoylputrescine amidase: aguB (PTUN_a1889).
* Putrescine => N-Acetylputrescine. Acetyl-CoA + Putrescine <=> CoA + N-Acetylputrescine (R01154, EC 2.3.1.57). Catalysed by diamine N-acetyltransferase: speG (PTUN_a2376).
* L-Glutamate 5-semialdehyde => L-Glutamate. L-Glutamate 5-semialdehyde + NAD+ + H2O <=> L-Glutamate + NADH + H+ (R00245, EC 1.2.1.88). Catalysed by RHH-type transcriptional regulator, proline utilization regulon repressor / proline dehydrogenase / delta 1-pyrroline-5-carboxylate dehydrogenase: putA.
* (S)-1-Pyrroline-5-carboxylate => L-Glutamate. (S)-1-Pyrroline-5-carboxylate + NAD+ + 2 H2O <=> L-Glutamate + NADH + H+ (R00707, EC 1.2.1.88). Catalysed by RHH-type transcriptional regulator, proline utilization regulon repressor / proline dehydrogenase / delta 1-pyrroline-5-carboxylate dehydrogenase: putA.
* L-1-Pyrroline-3-hydroxy-5-carboxylate => Hydroxyproline. Hydroxyproline + NAD+ <=> L-1-Pyrroline-3-hydroxy-5-carboxylate + NADH + H+ (R03291, EC 1.5.1.2). Catalysed by pyrroline-5-carboxylate reductase: proC.
* L-1-Pyrroline-3-hydroxy-5-carboxylate => Hydroxyproline. Hydroxyproline + NADP+ <=> L-1-Pyrroline-3-hydroxy-5-carboxylate + NADPH + H+ (R03293, EC 1.5.1.2). Catalysed by pyrroline-5-carboxylate reductase: proC.
* L-4-Hydroxyglutamate semialdehyde => L-erythro-4-Hydroxyglutamate. L-erythro-4-Hydroxyglutamate + NADH + H+ <=> L-4-Hydroxyglutamate semialdehyde + NAD+ + H2O (R05051, EC 1.2.1.88). Catalysed by RHH-type transcriptional regulator, proline utilization regulon repressor / proline dehydrogenase / delta 1-pyrroline-5-carboxylate dehydrogenase: putA.
* L-erythro-4-Hydroxyglutamate => (4R)-4-Hydroxy-2-oxoglutarate. L-erythro-4-Hydroxyglutamate + 2-Oxoglutarate <=> (4R)-4-Hydroxy-2-oxoglutarate + L-Glutamate (R05052, EC 2.6.1.1). Catalysed by aspartate aminotransferase: aspC (PTUN_a1339); aspartate aminotransferase: PTUN_a0492.
* L-1-Pyrroline-3-hydroxy-5-carboxylate => L-erythro-4-Hydroxyglutamate. L-1-Pyrroline-3-hydroxy-5-carboxylate + NAD+ + 2 H2O <=> L-erythro-4-Hydroxyglutamate + NADH + H+ (R04444, EC 1.2.1.88). Catalysed by RHH-type transcriptional regulator, proline utilization regulon repressor / proline dehydrogenase / delta 1-pyrroline-5-carboxylate dehydrogenase: putA.
* L-1-Pyrroline-3-hydroxy-5-carboxylate => L-erythro-4-Hydroxyglutamate. L-1-Pyrroline-3-hydroxy-5-carboxylate + NADP+ + 2 H2O <=> L-erythro-4-Hydroxyglutamate + NADPH + H+ (R04445, EC 1.2.1.88). Catalysed by RHH-type transcriptional regulator, proline utilization regulon repressor / proline dehydrogenase / delta 1-pyrroline-5-carboxylate dehydrogenase: putA.
* 1-Pyrroline-2-carboxylate => L-Proline. L-Proline + NAD+ <=> 1-Pyrroline-2-carboxylate + NADH + H+ (R01246, EC 1.5.1.49). Catalysed by 1-pyrroline-2-carboxylate reductase [NAD(P)H]: ocd (PTUN_a0321).
* 1-Pyrroline-2-carboxylate => L-Proline. L-Proline + NADP+ <=> 1-Pyrroline-2-carboxylate + NADPH + H+ (R01249, EC 1.5.1.49). Catalysed by 1-pyrroline-2-carboxylate reductase [NAD(P)H]: ocd.
* Peptide => L-Proline. Peptide + H2O <=> L-Proline + Peptide (R00135, EC 3.4.11.5). Catalysed by proline iminopeptidase: pip (PTUN_a0357).

Modules complete in this genome
* Polyamine biosynthesis, arginine => agmatine => putrescine => spermidine (M00133)
* Proline biosynthesis, glutamate => proline (M00015)
* Proline degradation, proline => glutamate (M00970)
